# Protein modification > lipidation > glycophosphatidylinositol (GPI) anchor addition > GPI pre-assembly > mannosyltransferase-I complex > alpha-1,4-mannosyltransferase component PIG-M

Organism: Oryza sativa ssp. japonica
Source: MapMan bin assignment (PLAZA 5.0)

Genes assigned to this bin (1):
- LOC4333686 (GPI mannosyltransferase 1)

Identifier: 18.3.4.1.3.1
Parent bin: Protein modification > lipidation > glycophosphatidylinositol (GPI) anchor addition > GPI pre-assembly > mannosyltransferase-I complex
